MapMan bin: Phytohormone action > gibberellin > perception and signal transduction > receptor protein (GID1)
Species: Triticum aestivum
Database: MapMan bin assignment (PLAZA 5.0)
Identifier: 11.6.2.1
Parent bin: Phytohormone action > gibberellin > perception and signal transduction

Genes assigned to this bin (3):
- LOC123055338 (gibberellin receptor GID1)
- LOC123132455 (gibberellin receptor GID1)
- LOC123181987 (gibberellin receptor GID1)
